GMP biosynthesis in Fructilactobacillus lindneri DSM 20690 = JCM 11027

Class: Purine metabolism. Proteins placed by automatic annotation (unreviewed entries).

Sub-pathway: GMP from XMP (L-Gln route)
Step 1 of 1: GMP synthase (glutamine-hydrolyzing) (EC 6.3.5.2). Genes: guaA (IV52_GL001111, A0A0R2JNU4)
  XMP + L-glutamine + ATP + H2O = GMP + L-glutamate + AMP + diphosphate + 2 H(+) [RHEA:11680]
